A KEGG organism pathway
Organism: Struthio camelus australis (South African ostrich) (Eukaryotes > Animals > Birds > Palaeognathae)
Derived from the reference map by orthology, which does not show that the pathway is active here.

[Reaction sequence 1]
(1) L-Tryptophan => L-Formylkynurenine. L-Tryptophan + Oxygen <=> L-Formylkynurenine (R00678, EC 1.13.11.11, 1.13.11.52). Catalysed by tryptophan 2,3-dioxygenase: TDO2 (104145556); indoleamine 2,3-dioxygenase: IDO2 (104148768).
(2) L-Formylkynurenine => L-Kynurenine. L-Formylkynurenine + H2O <=> Formate + L-Kynurenine (R01959, EC 3.5.1.9). Catalysed by arylformamidase: AFMID (104140203).
(3) L-Kynurenine => 3-Hydroxy-L-kynurenine. L-Kynurenine + Oxygen + NADPH + H+ <=> 3-Hydroxy-L-kynurenine + NADP+ + H2O (R01960, EC 1.14.13.9). Catalysed by kynurenine 3-monooxygenase: KMO (104142075).
(4) 3-Hydroxy-L-kynurenine => 3-Hydroxyanthranilate. 3-Hydroxy-L-kynurenine + H2O <=> 3-Hydroxyanthranilate + L-Alanine (R02668, EC 3.7.1.3). Catalysed by kynureninase: KYNU (104145704).
(5) 3-Hydroxyanthranilate => 2-Amino-3-carboxymuconate semialdehyde. 3-Hydroxyanthranilate + Oxygen <=> 2-Amino-3-carboxymuconate semialdehyde (R02665, EC 1.13.11.6). Catalysed by 3-hydroxyanthranilate 3,4-dioxygenase: HAAO (104140264).
(6) 2-Amino-3-carboxymuconate semialdehyde => 2-Aminomuconate semialdehyde. 2-Amino-3-carboxymuconate semialdehyde <=> 2-Aminomuconate semialdehyde + CO2 (R04323, EC 4.1.1.45). Catalysed by aminocarboxymuconate-semialdehyde decarboxylase: ACMSD (104145720).
(7) 2-Aminomuconate semialdehyde => 2-Aminomuconate. 2-Aminomuconate semialdehyde + NAD+ + H2O <=> 2-Aminomuconate + H+ + NADH (R03889, EC 1.2.1.32). Catalysed by aminomuconate-semialdehyde dehydrogenase: ALDH8A1 (104153138).

[Reaction sequence 2 (genes listed for only part of it)]
(1) L-Tryptophan => 5-Hydroxy-L-tryptophan. Tetrahydrobiopterin + L-Tryptophan + Oxygen <=> 5-Hydroxy-L-tryptophan + Dihydrobiopterin + H2O (R01814, EC 1.14.16.4). Catalysed by tryptophan 5-monooxygenase: TPH1 (104140418), TPH2 (104140703).
(2) 5-Hydroxy-L-tryptophan => Serotonin. 5-Hydroxy-L-tryptophan <=> Serotonin + CO2 (R02701, EC 4.1.1.28). Catalysed by aromatic-L-amino-acid/L-tryptophan decarboxylase: DDC (104148659).
(3) Serotonin => N-Acetylserotonin. Reaction R02911. No gene is listed for this step.
(4) N-Acetylserotonin => Melatonin. S-Adenosyl-L-methionine + N-Acetylserotonin <=> S-Adenosyl-L-homocysteine + Melatonin (R03130, EC 2.1.1.4). Catalysed by acetylserotonin O-methyltransferase: ASMT (104138696).

[Further reactions]
- L-Tryptophan => Tryptamine. L-Tryptophan <=> Tryptamine + CO2 (R00685, EC 4.1.1.105, 4.1.1.28). Catalysed by aromatic-L-amino-acid/L-tryptophan decarboxylase: DDC.
- 3-Hydroxyanthranilate => Cinnavalininate. 2 3-Hydroxyanthranilate + 4 Oxygen <=> Cinnavalininate + 2 Superoxide + 2 Hydrogen peroxide + 2 H+ (R02670, EC 1.11.1.6). Catalysed by catalase: CAT (104152869).
- Indole-3-acetaldehyde => Indole-3-acetate. Indole-3-acetaldehyde + NAD+ + H2O <=> Indole-3-acetate + NADH + H+ (R02678, EC 1.2.1.3). Catalysed by aldehyde dehydrogenase (NAD+): ALDH2 (104145658), 104142835; aldehyde dehydrogenase family 9 member A1: ALDH9A1 (104142675); aldehyde dehydrogenase family 7 member A1: ALDH7A1 (104150298).
- L-Tryptophan => Indolepyruvate. L-Tryptophan + H2O + Oxygen <=> Indolepyruvate + Ammonia + Hydrogen peroxide (R00677, EC 1.4.3.2). Catalysed by L-amino-acid oxidase: IL4I1 (104139184).
- L-Formylkynurenine => Formylanthranilate. L-Formylkynurenine + H2O <=> Formylanthranilate + L-Alanine (R03936, EC 3.7.1.3). Catalysed by kynureninase: KYNU.
- Formylanthranilate => Anthranilate. Formylanthranilate + H2O <=> Formate + Anthranilate (R00988, EC 3.5.1.9). Catalysed by arylformamidase: AFMID.
- L-Kynurenine => Anthranilate. L-Kynurenine + H2O <=> Anthranilate + L-Alanine (R00987, EC 3.7.1.3). Catalysed by kynureninase: KYNU.
- L-Kynurenine => 4-(2-Aminophenyl)-2,4-dioxobutanoate. L-Kynurenine + 2-Oxoglutarate <=> 4-(2-Aminophenyl)-2,4-dioxobutanoate + L-Glutamate (R01956, EC 2.6.1.7). Catalysed by kynurenine---oxoglutarate transaminase / cysteine-S-conjugate beta-lyase / glutamine---phenylpyruvate transaminase: CCBL1 (104150683), CCBL2 (104149083); kynurenine/2-aminoadipate aminotransferase: AADAT (104145877).
- 3-Hydroxy-L-kynurenine => 4-(2-Amino-3-hydroxyphenyl)-2,4-dioxobutanoate. 3-Hydroxy-L-kynurenine + 2-Oxoglutarate <=> 4-(2-Amino-3-hydroxyphenyl)-2,4-dioxobutanoate + L-Glutamate (R04171, EC 2.6.1.7). Catalysed by kynurenine---oxoglutarate transaminase / cysteine-S-conjugate beta-lyase / glutamine---phenylpyruvate transaminase: CCBL1, CCBL2; kynurenine/2-aminoadipate aminotransferase: AADAT.
- 3-Hydroxykynurenamine => 4,8-Dihydroxyquinoline. 3-Hydroxykynurenamine + Oxygen <=> 4,8-Dihydroxyquinoline + Ammonia + Hydrogen peroxide (R04907, EC 1.4.3.4). Catalysed by monoamine oxidase: MAOB (104147135), 104147136.
- 2-Oxoadipate => Glutaryl-CoA. 2-Oxoadipate + CoA + NAD+ <=> Glutaryl-CoA + CO2 + NADH + H+ (R01933, EC 1.2.1.-). Catalysed by dihydrolipoyl dehydrogenase: DLD (104138411); 2-oxoglutarate dehydrogenase E2 component (dihydrolipoamide succinyltransferase): DLST (104141539); 2-oxoadipate dehydrogenase E1 component: DHTKD1 (104149422).
- Crotonoyl-CoA => (S)-3-Hydroxybutanoyl-CoA. (S)-3-Hydroxybutanoyl-CoA <=> Crotonoyl-CoA + H2O (R03026, EC 4.2.1.17). Catalysed by enoyl-CoA hydratase: ECHS1 (104149535); enoyl-CoA hydratase / 3-hydroxyacyl-CoA dehydrogenase / 3,2-trans-enoyl-CoA isomerase: EHHADH (104154206); enoyl-CoA hydratase / long-chain 3-hydroxyacyl-CoA dehydrogenase: HADHA (104140737).
- (S)-3-Hydroxybutanoyl-CoA => Acetoacetyl-CoA. (S)-3-Hydroxybutanoyl-CoA + NAD+ <=> Acetoacetyl-CoA + NADH + H+ (R01975, EC 1.1.1.35). Catalysed by 3-hydroxyacyl-CoA dehydrogenase: HADH (104153502); enoyl-CoA hydratase / 3-hydroxyacyl-CoA dehydrogenase / 3,2-trans-enoyl-CoA isomerase: EHHADH.
- Acetoacetyl-CoA => Acetyl-CoA. 2 Acetyl-CoA <=> CoA + Acetoacetyl-CoA (R00238, EC 2.3.1.9). Catalysed by acetyl-CoA C-acetyltransferase: ACAT2 (104152814), ACAT1 (104149922).
- 5-Hydroxy-L-tryptophan => 5-Hydroxy-N-formylkynurenine. 5-Hydroxy-L-tryptophan + Oxygen <=> 5-Hydroxy-N-formylkynurenine (R02702, EC 1.13.11.52). Catalysed by indoleamine 2,3-dioxygenase: IDO2.
- 5-Hydroxy-N-formylkynurenine => 5-Hydroxykynurenine. 5-Hydroxy-N-formylkynurenine + H2O <=> 5-Hydroxykynurenine + Formate (R04911, EC 3.5.1.9). Catalysed by arylformamidase: AFMID.
- 5-Hydroxykynurenine => 5-Hydroxykynurenamine. 5-Hydroxykynurenamine + CO2 <=> 5-Hydroxykynurenine (R04909, EC 4.1.1.28). Catalysed by aromatic-L-amino-acid/L-tryptophan decarboxylase: DDC.
- 5-Hydroxykynurenamine => 4,6-Dihydroxyquinoline. 5-Hydroxykynurenamine + H2O + Oxygen <=> 4,6-Dihydroxyquinoline + Ammonia + Hydrogen peroxide + H2O (R04908, EC 1.4.3.4). Catalysed by monoamine oxidase: MAOB, 104147136.
- Serotonin => 5-Hydroxyindoleacetaldehyde. Serotonin + H2O + Oxygen <=> 5-Hydroxyindoleacetaldehyde + Ammonia + Hydrogen peroxide (R02908, EC 1.4.3.4). Catalysed by monoamine oxidase: MAOB, 104147136.
- 5-Hydroxyindoleacetaldehyde => 5-Hydroxyindoleacetate. 5-Hydroxyindoleacetaldehyde + NAD+ + H2O <=> 5-Hydroxyindoleacetate + H+ + NADH (R04903, EC 1.2.1.3). Catalysed by aldehyde dehydrogenase (NAD+): ALDH2, 104142835; aldehyde dehydrogenase family 9 member A1: ALDH9A1; aldehyde dehydrogenase family 7 member A1: ALDH7A1.
- 5-Hydroxyindoleacetate => 5-Methoxyindoleacetate. S-Adenosyl-L-methionine + 5-Hydroxyindoleacetate <=> S-Adenosyl-L-homocysteine + 5-Methoxyindoleacetate (R04905, EC 2.1.1.4). Catalysed by acetylserotonin O-methyltransferase: ASMT.
- 5-Hydroxyindoleacetaldehyde => 5-Hydroxyindoleacetate. 5-Hydroxyindoleacetaldehyde + Oxygen + H2O <=> 5-Hydroxyindoleacetate + Hydrogen peroxide (R04904, EC 1.2.3.1). Catalysed by aldehyde oxidase: AOX1 (104150179), 104150187.
- Serotonin => Formyl-5-hydroxykynurenamine. Serotonin + Oxygen <=> Formyl-5-hydroxykynurenamine (R02909, EC 1.13.11.52). Catalysed by indoleamine 2,3-dioxygenase: IDO2.
- Melatonin => Formyl-N-acetyl-5-methoxykynurenamine. Melatonin + Oxygen <=> Formyl-N-acetyl-5-methoxykynurenamine (R03628, EC 1.13.11.52). Catalysed by indoleamine 2,3-dioxygenase: IDO2.
- Tryptamine => Indole-3-acetaldehyde. Tryptamine + H2O + Oxygen <=> Indole-3-acetaldehyde + Ammonia + Hydrogen peroxide (R02173, EC 1.4.3.4). Catalysed by monoamine oxidase: MAOB, 104147136.

Name of this pathway: Tryptophan metabolism - Struthio camelus australis (South African ostrich)
KEGG pathway scam00380
Class: Metabolism > Amino acid metabolism

[Modules complete in this genome]
- Tryptophan metabolism, tryptophan => kynurenine => 2-aminomuconate (M00038)
